Type IVB secretion/DNA transfer system in Mucilaginibacter gotjawali SA3-7

Genome GCF_002355435.1 (Bacteroidota); 2 of 7 orthologous groups present.

- DotF, Type IVB secretion/DNA transfer system protein DotF/IcmG (COG6037): MgSA37_RS05560 (WP_157750451.1, 921 aa)
- DotG, Type IVB secretion/DNA transfer system protein DotG/IcmE, contains pentapeptide repeats (COG1357): MgSA37_RS04645 (WP_096350070.1, 123 aa), MgSA37_RS20585 (WP_096354609.1, 191 aa)
Not found in this genome: DotC (COG6034), DotD (COG6035), DotE (COG6036), DotH (COG6038), DotN (COG6039)
